Gut microbiome atlas model msp_1984: Amino sugar and nucleotide sugar metabolism
Organism: unclassified Muribaculaceae (metagenomic species pangenome msp_1984)
15 reactions.
The model file names no subsystems; reactions are grouped by the subsystem or pathway that their identifiers have in BiGG, VMH, KEGG or MetaCyc, so a group may be only a fragment of its pathway.

1. Hexosaminidase (rxn00016), EC 3.2.1.52
   H2O + Chitobiose → 2 N-Acetyl-D-glucosamine  (cytosol)

2. CTP:N-acylneuraminate cytidylyltransferase (rxn00827), EC 2.7.7.43
   CTP + Neu5Ac → PPi + CMP-N-acetylneuraminate  (cytosol)

3. D-Glucosamine 1-phosphate 1,6-phosphomutase (rxn01485), EC 5.4.2.10, 5.4.2.2
   D-Glucosamine1-phosphate ⇌ D-Glucosamine phosphate  (cytosol)

4. D-Glucosamine-6-phosphate ketol-isomerase(deaminating) (rxn00552), EC 3.5.99.6
   H2O + D-Glucosamine phosphate ⇌ NH3 + D-fructose-6-phosphate  (cytosol)

5. CTP:N-acylneuraminate cytidylyltransferase (rxn02943), EC 2.7.7.43
   CTP + NeuNGc → PPi + CMP-NeuNGc  (cytosol)

6. Acetyl-CoA:D-glucosamine-1-phosphate N-acetyltransferase (rxn03638), EC 2.3.1.157, 2.3.1.4
   Acetyl-CoA + D-Glucosamine1-phosphate → CoA + H+ + N-Acetyl-D-glucosamine1-phosphate  (cytosol)

7. UTP:N-acetyl-alpha-D-glucosamine-1-phosphate uridylyltransferase (rxn00293), EC 2.7.7.23
   UTP + N-Acetyl-D-glucosamine1-phosphate ⇌ PPi + UDP-N-acetylglucosamine  (cytosol)

8. UDP-N-acetyl-D-glucosamine 2-epimerase (rxn00292), EC 5.1.3.14
   H2O + UDP-N-acetylglucosamine → UDP + N-Acetyl-D-mannosamine  (cytosol)

9. ATP:N-acyl-D-mannosamine 6-phosphotransferase (rxn01951), EC 2.7.1.60
   ATP + N-Acetyl-D-mannosamine → ADP + N-Acetylmannosamine 6-phosphate  (cytosol)

10. UDP-N-acetyl-D-glucosamine 2-epimerase (rxn00297), EC 5.1.3.14
   UDP-N-acetylglucosamine ⇌ UDP-N-acetyl-D-mannosamine  (cytosol)

11. rxn01953, EC 3.1.4.-, 5.1.3.14
   H2O + UDP-N-acetyl-D-mannosamine → UDP + N-Acetyl-D-mannosamine  (cytosol)

12. Phosphoenolpyruvate:UDP-N-acetyl-D-glucosamine (rxn00461), EC 2.5.1.7
   UDP-N-acetylglucosamine + Phosphoenolpyruvate ⇌ Phosphate + H+ + UDP-N-acetylglucosamine enolpyruvate  (cytosol)

13. UDP-N-acetylmuramate:NADP+ oxidoreductase (rxn02285), EC 1.1.1.158
   NADPH + H+ + UDP-N-acetylglucosamine enolpyruvate → NADP + UDP-MurNAc  (cytosol)

14. rxn07476, EC 2.7.8.-
   Undecaprenylphosphate + UDP-L-Ara4FN ⇌ UDP + Undecaprenyl phosphate alpha-L-Ara4FN  (cytosol)

15. N-acetylmuramate 6-phosphate hydrolase (rxn08044), EC 4.2.1.126
   H2O + MurNAc 6-phosphate → D-Lactate + N-Acetyl-D-glucosamine 6-phosphate  (cytosol)